Pathway: Streptomycin biosynthesis - Methylocella silvestris
KEGG pathway msl00521
Organism: Methylocella silvestris (Prokaryotes > Bacteria > Alphaproteobacteria > Methylocella)
Projected from a reference pathway through KEGG orthologs, so not all of it need apply to this organism.
Class: Metabolism > Biosynthesis of other secondary metabolites

[dTDP-L-Rha biosynthesis, Glc-1P => dTDP-L-Rha (module M00793, complete in this genome)]
(1) D-Glucose 1-phosphate => dTDP-glucose. dTTP + D-Glucose 1-phosphate <=> Diphosphate + dTDP-glucose (R02328, EC 2.7.7.24). Catalysed by glucose-1-phosphate thymidylyltransferase: Msil_2713.
(2) dTDP-glucose => dTDP-4-oxo-6-deoxy-D-glucose. dTDP-glucose <=> dTDP-4-oxo-6-deoxy-D-glucose + H2O (R06513, EC 4.2.1.46). Catalysed by dTDP-glucose 4,6-dehydratase: Msil_2711.
(3) dTDP-4-oxo-6-deoxy-D-glucose <=> dTDP-4-dehydro-beta-L-rhamnose (R06514, EC 5.1.3.13). Catalysed by dTDP-4-dehydrorhamnose 3,5-epimerase: Msil_2710.
(4) dTDP-4-dehydro-beta-L-rhamnose => dTDP-L-rhamnose. dTDP-L-rhamnose + NADP+ <=> dTDP-4-dehydro-beta-L-rhamnose + NADPH + H+ (R02777, EC 1.1.1.133). Catalysed by dTDP-4-dehydrorhamnose reductase: Msil_2712.

[Further reactions]
D-Glucose 1-phosphate <=> D-Glucose 6-phosphate (R08639, EC 5.4.2.2). Catalysed by phosphoglucomutase: Msil_0212; phosphomannomutase / phosphoglucomutase: Msil_2810.
1D-myo-Inositol 3-phosphate => myo-Inositol. 1D-myo-Inositol 3-phosphate + H2O <=> myo-Inositol + Orthophosphate (R01187, EC 3.1.3.25). Catalysed by myo-inositol-1(or 4)-monophosphatase: Msil_3711, Msil_0070.
D-Glucose => D-Glucose 6-phosphate. ATP + D-Glucose <=> ADP + D-Glucose 6-phosphate (R00299, EC 2.7.1.2). Catalysed by glucokinase: Msil_0161.

[Modules complete in this genome]
dTDP-L-Rha biosynthesis, Glc-1P => dTDP-L-Rha (M00793)
